MapMan bin: Cell cycle organisation > mitosis and meiosis > chromosome segregation > kinetochore proteins > NDC80 outer kinetochore complex > component NUF2
Species: Oryza alta
Database: MapMan bin assignment (PLAZA 5.0)
Identifier: 13.3.2.3.2.2
Parent bin: Cell cycle organisation > mitosis and meiosis > chromosome segregation > kinetochore proteins > NDC80 outer kinetochore complex

Genes assigned to this bin (3):
- GWHGAZTO043244
- GWHGAZTO046834
- GWHGAZTO093671
